# Phactr2
Organism: Rattus norvegicus (translated from human by orthology)
Evidence: text mining, prediction, high-throughput screens or automatic expansion of pathway diagrams; not curated as such by hand
Identifier: A0A8I6G7F9

Text-mined or predicted regulation:
- A0A0G2JSI8 regulates transcription of Phactr2 [HTRIdb, ReMap, DoRothEA confidence D; PMID 20610535]
- Transcription factors without a cited paper, each regulates transcription of Phactr2: A0A8I5ZMQ8, E2f4, Egr1, Fos, Gata3, Tfap2c [PAZAR, DoRothEA confidence D]; A0A8I6GBK7, A6HB98, A6HID6, A6ILF7, A6JX14, A6K4S7, A6K7B1, Arid3a, B0BMU5, Cdx2, Cebpb, Creb1, Cux1, Eomes, Etv1, Foxo1, Foxp1, Gata1, Gata4, Gata6, Gtf2b, Hhex, Hmbox1, Hnf4g, Ikzf1, Mafb, Maff, Mafg, Mbd1, Meis2, Nfic, Nr2f2, Nr3c1, Onecut1, Pdx1, Pgr, Pknox1, Q6MG87, Smad3, Sox11, Sox13, Tcf12, Tcf7l2, Tead4, Tfap2a, Zfp1007l1, Zfp273l-ps1, Zfp658 [ReMap, DoRothEA confidence D]; A6IXY6, Erg [ARACNe-GTEx, ReMap, DoRothEA confidence C]; Foxa1, Gata2, Hnf4a, Spi1 [PAZAR, ReMap, DoRothEA confidence B]; Nr2f6, Rxra [JASPAR, ReMap, DoRothEA confidence C]; Smad4 [HOCOMOCO, ReMap, DoRothEA confidence C]